# Q0DGL5
Organism: Oryza sativa Japonica Group

Ligands in cell-cell communication lists:
Os01g0382400: listed by PlantPhoneDB; from orthologs
Q7F2P0: listed by PlantPhoneDB; from orthologs